(R,R)-butane-2,3-diol biosynthesis in Bifidobacterium ramosum

Class: Polyol metabolism. Proteins placed by automatic annotation (unreviewed entries).

Sub-pathway: (R,R)-butane-2,3-diol from pyruvate
Step 2 of 3: acetolactate decarboxylase (EC 4.1.1.5). Genes: DSM100688_0565 (A0A6L4X0W0)
  (2S)-2-acetolactate + H(+) = (R)-acetoin + CO2 [RHEA:21580]
